1-deoxy-D-xylulose 5-phosphate biosynthesis in Ancrocorticia populi

Class: Metabolic intermediate biosynthesis. Proteins placed by automatic annotation (unreviewed entries).

Sub-pathway: 1-deoxy-D-xylulose 5-phosphate from D-glyceraldehyde 3-phosphate and pyruvate
Step 1 of 1: 1-deoxy-D-xylulose-5-phosphate synthase (EC 2.2.1.7). Genes: dxs (DD236_11070, A0A2V1JZX4)
  D-glyceraldehyde 3-phosphate + pyruvate + H(+) = 1-deoxy-D-xylulose 5-phosphate + CO2 [RHEA:12605]
